Valine, leucine and isoleucine degradation in Streptomyces ghanaensis ATCC 14672
Subsystem of EMBL GEMs Streptomyces ghanaensis ATCC 14672, a genome-scale metabolic model of Streptomyces ghanaensis ATCC 14672. It holds 5 reactions and 4 genes.
The model file names no subsystems; reactions are grouped by the subsystem or pathway that their identifiers have in BiGG, VMH, KEGG or MetaCyc, so a group may be only a fragment of its pathway.

reaction | equation | compartment | EC | gene rule | PMID
3-hydroxyacyl-CoA dehydratase (3-hydroxyisobutyryl-CoA) (mitochondria) | H2O + 2-Methylprop-2-enoyl-CoA => (S)-3-Hydroxyisobutyryl-CoA | cytosol | 4.2.1.17 | - | -
2 Methylprop 2 enoyl CoA  2 Methylbut 2 enoyl CoA | H2O + Trans-2-Methylbut-2-enoyl-CoA <=> (S)-3-Hydroxy-2-methylbutyryl-CoA | cytosol | 4.2.1.17 | WP_004984087.1 or WP_004993019.1 | -
3 hydroxyacyl CoA dehydrogenase  2 Methylacetoacetyl CoA | NAD+ + (S)-3-Hydroxy-2-methylbutyryl-CoA <=> H+ + NADH + 2-Methyl-3-acetoacetyl-CoA | cytosol | 1.1.1.35 | - | -
2-Methylacetyl-CoA thiolase | CoA + 2-Methyl-3-acetoacetyl-CoA => Acetyl-CoA + Propanoyl-CoA | cytosol | 2.3.1.9 | WP_004990976.1 or WP_004992408.1 | -
2-oxoisovalerate dehydrogenase (acylating; 3-methyl-2-oxopentanoate) | (S)-3-Methyl-2-oxopentanoate + CoA + NAD+ => CO2 + NADH + 2-Methylbutanoyl-CoA | cytosol | 1.2.1.25 | - | -

Genes: WP_004984087.1, WP_004993019.1, WP_004990976.1, WP_004992408.1